Biotin metabolism - Glutamicibacter sp. ZJUTW
KEGG pathway glu00780
Organism: Glutamicibacter sp. ZJUTW (Prokaryotes > Bacteria > Actinomycetota > Glutamicibacter)
Derived from the reference map by orthology, which does not show that the pathway is active here.
Class: Metabolism > Metabolism of cofactors and vitamins

Biotin biosynthesis, pimeloyl-ACP/CoA => biotin (module M00123, complete in this genome):
(1) Pimeloyl-[acyl-carrier protein] => 8-Amino-7-oxononanoate. Pimeloyl-[acyl-carrier protein] + L-Alanine <=> 8-Amino-7-oxononanoate + Acyl-carrier protein + CO2 (R10124, EC 2.3.1.47). Catalysed by 8-amino-7-oxononanoate synthase: F0M17_04680.
(2) New starting compound: Pimeloyl-CoA => 8-Amino-7-oxononanoate. Pimeloyl-CoA + L-Alanine <=> 8-Amino-7-oxononanoate + CoA + CO2 (R03210, EC 2.3.1.47). Catalysed by 8-amino-7-oxononanoate synthase: F0M17_04680.
(3) 8-Amino-7-oxononanoate => 7,8-Diaminononanoate. S-Adenosyl-L-methionine + 8-Amino-7-oxononanoate <=> S-Adenosyl-4-methylthio-2-oxobutanoate + 7,8-Diaminononanoate (R03231, EC 2.6.1.62). Catalysed by adenosylmethionine---8-amino-7-oxononanoate aminotransferase: bioA (F0M17_04685).
(4) 7,8-Diaminononanoate => Dethiobiotin. ATP + 7,8-Diaminononanoate + CO2 <=> ADP + Orthophosphate + Dethiobiotin (R03182, EC 6.3.3.3). Catalysed by dethiobiotin synthetase: bioD (F0M17_04670).
(5) Dethiobiotin => Biotin. Dethiobiotin + Sulfur donor + 2 S-Adenosyl-L-methionine + 2 e- + 2 H+ <=> Biotin + 2 L-Methionine + 2 5'-Deoxyadenosine (R01078, EC 2.8.1.6). Catalysed by biotin synthase: bioB (F0M17_04690).

Further reactions:
Malonyl-[acp] methyl ester => 3-Ketoglutaryl-[acp] methyl ester. Malonyl-[acp] methyl ester + Malonyl-[acyl-carrier protein] <=> 3-Ketoglutaryl-[acp] methyl ester + CO2 + Acyl-carrier protein (R10115, EC 2.3.1.179). Catalysed by 3-oxoacyl-[acyl-carrier-protein] synthase II: fabF (F0M17_07700).
3-Ketoglutaryl-[acp] methyl ester => 3-Hydroxyglutaryl-[acp] methyl ester. 3-Ketoglutaryl-[acp] methyl ester + NADPH + H+ <=> 3-Hydroxyglutaryl-[acp] methyl ester + NADP+ (R10116, EC 1.1.1.100). Catalysed by 3-oxoacyl-[acyl-carrier protein] reductase: F0M17_07985, F0M17_08120.
Glutaryl-[acp] methyl ester => 3-Ketopimeloyl-[acp] methyl ester. Glutaryl-[acp] methyl ester + Malonyl-[acyl-carrier protein] <=> 3-Ketopimeloyl-[acp] methyl ester + CO2 + Acyl-carrier protein (R10119, EC 2.3.1.179). Catalysed by 3-oxoacyl-[acyl-carrier-protein] synthase II: fabF.
3-Ketopimeloyl-[acp] methyl ester => 3-Hydroxypimeloyl-[acp] methyl ester. 3-Ketopimeloyl-[acp] methyl ester + NADPH + H+ <=> 3-Hydroxypimeloyl-[acp] methyl ester + NADP+ (R10120, EC 1.1.1.100). Catalysed by 3-oxoacyl-[acyl-carrier protein] reductase: F0M17_07985, F0M17_08120.
8-Amino-7-(carboxyamino)nonanoate => Dethiobiotin. 8-Amino-7-(carboxyamino)nonanoate + ATP <=> Dethiobiotin + ADP + Orthophosphate (R12934, EC 6.3.3.3). Catalysed by dethiobiotin synthetase: bioD.
Biotin => Biotinyl-5'-AMP. ATP + Biotin <=> Diphosphate + Biotinyl-5'-AMP (R01074, EC 6.3.4.15). Catalysed by BirA family transcriptional regulator, biotin operon repressor / biotin---[acetyl-CoA-carboxylase] ligase: F0M17_04320.
Biotinyl-5'-AMP => Holo-[carboxylase]. Biotinyl-5'-AMP + Apo-[carboxylase] <=> AMP + Holo-[carboxylase] (R05145, EC 6.3.4.15). Catalysed by BirA family transcriptional regulator, biotin operon repressor / biotin---[acetyl-CoA-carboxylase] ligase: F0M17_04320.

Modules complete in this genome:
Biotin biosynthesis, pimeloyl-ACP/CoA => biotin (M00123)
